Pathway: Polycomb repressive complex - Malassezia restricta
KEGG pathway mrt03083
Organism: Malassezia restricta (Eukaryotes > Fungi > Basidiomycetes > Malasseziomycetes)
Genes are placed on KEGG's reference pathway by orthology. The organism may not use every step.
Class: Genetic Information Processing > Chromosome

Genes:
MRET_0341: histone-binding protein RBBP4 [K10752]
MRET_3710: transcription factor [K09404]
MRET_0888: ubiquitin-conjugating enzyme E2 D [K06689; EC 2.3.2.23]
MRET_2107: S-phase kinase-associated protein 1 [K03094]
MRET_2815: ubiquitin carboxyl-terminal hydrolase 7 [K11838; EC 3.4.19.12]
MRET_0298: casein kinase II subunit beta [K03115]
MRET_1785: casein kinase II subunit beta [K03115]
MRET_0434: WD repeat protein 68 [K11805]
MRET_4387: pre-rRNA-processing protein IPI1 [K14827]
MRET_1499: COMPASS component SWD3 [K14963]
MRET_1068: histone deacetylase 1/2 [K06067; EC 3.5.1.98]
MRET_3114: histone deacetylase 1/2 [K06067; EC 3.5.1.98]
